Organism: Rufibacter tibetensis 1351, genome GCF_001310085.1 (Bacteroidota); 4 of 8 orthologous groups of one pathway present.

- dxs, Deoxyxylulose-5-phosphate synthase (COG1154; EC 2.2.1.7): DC20_RS11095 (WP_062543888.1, 638 aa)
  D-glyceraldehyde 3-phosphate + pyruvate + H(+) = 1-deoxy-D-xylulose 5-phosphate + CO2
- pdxA, 4-hydroxy-L-threonine phosphate dehydrogenase PdxA (COG1995; EC 1.1.1.262): DC20_RS16385 (WP_062544817.1, 335 aa)
  4-(phosphooxy)-L-threonine + NAD(+) = 3-amino-2-oxopropyl phosphate + CO2 + NADH
- pdxJ, Pyridoxine 5'-phosphate synthase PdxJ (COG0854; EC 2.6.99.2): DC20_RS07060 (WP_062543184.1, 238 aa)
  3-amino-2-oxopropyl phosphate + 1-deoxy-D-xylulose 5-phosphate = pyridoxine 5'-phosphate + phosphate + 2 H2O + H(+)
- pdxH, Pyridoxine/pyridoxamine 5'-phosphate oxidase (COG0259; EC 1.4.3.5): DC20_RS18410 (WP_062545171.1, 217 aa)
  (1) pyridoxamine 5'-phosphate + O2 + H2O = pyridoxal 5'-phosphate + H2O2 + NH4(+). (2) pyridoxine 5'-phosphate + O2 = pyridoxal 5'-phosphate + H2O2
Not found in this genome: PdxB (COG1052), pdxK (COG2240), SNZ1 (COG0214), SNZ2 (COG0311)

Pathway or system: Pyridoxal phosphate biosynthesis.
